L-leucine biosynthesis in Streptomyces alkaliphilus

Class: Amino-acid biosynthesis. Proteins placed by automatic annotation (unreviewed entries).

Sub-pathway: L-leucine from 3-methyl-2-oxobutanoate
Step 1 of 4: 2-isopropylmalate synthase (EC 2.3.3.13). Genes: leuA (FNQ90_12450, A0A7W3TDJ5)
  3-methyl-2-oxobutanoate + acetyl-CoA + H2O = (2S)-2-isopropylmalate + CoA + H(+) [RHEA:21524]
Step 2 of 4: 3-isopropylmalate dehydratase (EC 4.2.1.33). Genes: leuC (FNQ90_06770, A0A7W3TBH2), leuD (FNQ90_06765, A0A7W3TBV0)
  (2R,3S)-3-isopropylmalate = (2S)-2-isopropylmalate [RHEA:32287]
Step 3 of 4: 3-isopropylmalate dehydrogenase (EC 1.1.1.85). Genes: leuB (FNQ90_15930, A0A7W3TEW5)
  (2R,3S)-3-isopropylmalate + NAD(+) = 4-methyl-2-oxopentanoate + CO2 + NADH [RHEA:32271]
Step 4 of 4: branched-chain-amino-acid transaminase (EC 2.6.1.42). Genes: FNQ90_09895 (A0A7W3Y1K7)
  L-valine + 2-oxoglutarate = 3-methyl-2-oxobutanoate + L-glutamate [RHEA:24813]
  L-leucine + 2-oxoglutarate = 4-methyl-2-oxopentanoate + L-glutamate [RHEA:18321]
  L-isoleucine + 2-oxoglutarate = (S)-3-methyl-2-oxopentanoate + L-glutamate [RHEA:24801]
